Virion - Rotavirus - Anas platyrhynchos (mallard)
KEGG pathway apla03271
Organism: Anas platyrhynchos (mallard) (Eukaryotes > Animals > Birds > Anseriformes)
Derived from the reference map by orthology, which does not show that the pathway is active here.
Class: Genetic Information Processing > Information processing in viruses

Genes:
* ITGA2 (101802508): integrin alpha-2 [K06481]
* ITGB1 (101792849): integrin beta-1 isoform X1 [K05719]
